Organism: Paracidovorax cattleyae. Proteins placed by automatic annotation (unreviewed entries).

Sub-pathway: L-kynurenine from L-tryptophan
Step 1 of 2: tryptophan 2,3-dioxygenase (EC 1.13.11.11). Genes: kynA (SAMN04489708_101247, A0A1H0KIU1)
  L-tryptophan + O2 = N-formyl-L-kynurenine [RHEA:24536]
Step 2 of 2: arylformamidase (EC 3.5.1.9). Genes: kynB (SAMN04489708_101245, A0A1H0KIN2)
  N-formyl-L-kynurenine + H2O = L-kynurenine + formate + H(+) [RHEA:13009]

Pathway: L-tryptophan degradation via kynurenine pathway (amino-acid degradation) in Paracidovorax cattleyae.
